Organism: Methylobacterium terrae. Proteins placed by automatic annotation (unreviewed entries).

Sub-pathway: UMP from uracil
Step 1 of 1: uracil phosphoribosyltransferase (EC 2.4.2.9). Genes: upp (DK419_17555, A0A2U8WXM1)
  UMP + diphosphate = 5-phospho-alpha-D-ribose 1-diphosphate + uracil [RHEA:13017]

Pathway: UMP biosynthesis via salvage pathway (pyrimidine metabolism) in Methylobacterium terrae.
